Phenylalanine metabolism - Rhodospirillum centenum
KEGG pathway rce00360
Organism: Rhodospirillum centenum (Prokaryotes > Bacteria > Alphaproteobacteria > Rhodospirillum)
Genes are placed on KEGG's reference pathway by orthology. The organism may not use every step.
Class: Metabolism > Amino acid metabolism

Reactions:
5-Carboxy-2-pentenoyl-CoA => (3S)-3-Hydroxyadipyl-CoA. 5-Carboxy-2-pentenoyl-CoA + H2O <=> (3S)-3-Hydroxyadipyl-CoA (R06942, EC 4.2.1.17). Catalysed by enoyl-CoA hydratase: RC1_3054.
(3S)-3-Hydroxyadipyl-CoA => 3-Oxoadipyl-CoA. (3S)-3-Hydroxyadipyl-CoA + NAD+ <=> 3-Oxoadipyl-CoA + NADH + H+ (R06941, EC 1.1.1.157). Catalysed by 3-hydroxybutyryl-CoA dehydrogenase: hbd (RC1_4107).
Phenylpyruvate <=> L-Phenylalanine. L-Phenylalanine + 2-Oxoglutarate <=> Phenylpyruvate + L-Glutamate (R00694, EC 2.6.1.1, 2.6.1.9). Catalysed by aspartate aminotransferase: aatA (RC1_1880); histidinol-phosphate aminotransferase: hisC (RC1_4085).
Phenylpyruvate => 2-Hydroxyphenylacetate. Phenylpyruvate + Oxygen <=> 2-Hydroxyphenylacetate + CO2 (R01372, EC 1.13.11.27). Catalysed by 4-hydroxyphenylpyruvate dioxygenase: hppD (RC1_3343).
D-Phenylalanine <=> Phenylpyruvate. D-Phenylalanine + 2-Oxoglutarate <=> Phenylpyruvate + D-Glutamate (R01582, EC 2.6.1.21). Catalysed by D-alanine transaminase: RC1_0133.
Phenethylamine <=> Phenylacetaldehyde. Phenethylamine + Oxygen + H2O <=> Phenylacetaldehyde + Ammonia + Hydrogen peroxide (R02613, EC 1.4.3.4). Catalysed by monoamine oxidase: RC1_3921.
L-Phenylalanine => L-Tyrosine. Tetrahydrobiopterin + L-Phenylalanine + Oxygen <=> Dihydrobiopterin + L-Tyrosine + H2O (R01795, EC 1.14.16.1). Catalysed by phenylalanine-4-hydroxylase: phhA (RC1_3346).

Compounds on the reference map, across all species:
Pyruvate; Acetyl-CoA; Succinate; L-Phenylalanine; L-Tyrosine; Acetaldehyde; Succinyl-CoA; Fumarate; Phenylpyruvate; trans-Cinnamate; Benzoyl-CoA; Phenylacetyl-CoA; 2-Hydroxy-2,4-pentadienoate; Phenylacetaldehyde; 4-Hydroxyphenylacetate; 3-(2-Hydroxyphenyl)propanoate; trans-2-Hydroxycinnamate; alpha-Oxo-benzeneacetic acid; 3-Oxoadipyl-CoA; D-Phenylalanine; 2-Phenylacetamide; 2-Hydroxy-3-phenylpropenoate; N-Acetyl-L-phenylalanine; 4-Hydroxy-2-oxopentanoate; 3-(2,3-Dihydroxyphenyl)propanoate; Phenylacetylglutamine; 2-Hydroxy-6-oxonona-2,4-diene-1,9-dioate; Phenethylamine; 3-Hydroxyphenylacetate; Phenylacetylglycine; Phenyllactate; Phenylpropanoate; 2-Hydroxyphenylacetate; Phenylethyl alcohol; 2,6-Dihydroxyphenylacetate; Phenylacetic acid; 3-(3-Hydroxyphenyl)propanoic acid; cis-3-(Carboxy-ethyl)-3,5-cyclo-hexadiene-1,2-diol; trans-3-Hydroxycinnamate; cis-3-(3-Carboxyethenyl)-3,5-cyclohexadiene-1,2-diol; trans-2,3-Dihydroxycinnamate; 2-Hydroxy-6-ketononatrienedioate; 5-Carboxy-2-pentenoyl-CoA; (3S)-3-Hydroxyadipyl-CoA; Phenylglyoxylyl-CoA; 3-Oxo-5,6-dehydrosuberyl-CoA; 3-Oxo-5,6-dehydrosuberyl-CoA semialdehyde; 2-Oxepin-2(3H)-ylideneacetyl-CoA; 2-(1,2-Epoxy-1,2-dihydrophenyl)acetyl-CoA; Polyporic acid

Related pathways:
Glycolysis / Gluconeogenesis; Citrate cycle (TCA cycle); Tyrosine metabolism; Benzoate degradation; Phenylalanine, tyrosine and tryptophan biosynthesis; Styrene degradation
